Protein homeostasis > ubiquitin-proteasome system > ubiquitin-fold protein conjugation > Cullin-based ubiquitylation complexes > CUL3-BTB E3 ubiquitin ligase complexes > BTB/POZ substrate adaptor activities > substrate adaptor (AHT)
Magnolia biondii, MapMan bin assignment (PLAZA 5.0)

Identifier: 19.2.2.8.2.2.7
Parent bin: Protein homeostasis > ubiquitin-proteasome system > ubiquitin-fold protein conjugation > Cullin-based ubiquitylation complexes > CUL3-BTB E3 ubiquitin ligase complexes > BTB/POZ substrate adaptor activities

Genes assigned to this bin (4):
- MBI06_g32174_MAGBIO
- MBI17_g08348_MAGBIO
- MBI15_g00871_MAGBIO
- MBI16_g07660_MAGBIO
